Organism: Ruegeria pomeroyi DSS-3. Proteins placed by automatic annotation (unreviewed entries).

Sub-pathway: malonyl-CoA from acetyl-CoA
Step 1 of 1: biotin carboxylase (EC 6.3.4.14). Genes: accC (SPO1010, Q5LUP3)
  N(6)-biotinyl-L-lysyl-[protein] + hydrogencarbonate + ATP = N(6)-carboxybiotinyl-L-lysyl-[protein] + ADP + phosphate + H(+) [RHEA:13501]
Step 1 of 1: acetyl-CoA carboxytransferase (EC 2.1.3.15). Genes: accD (SPO3817, Q5LLV4)
  N(6)-carboxybiotinyl-L-lysyl-[protein] + acetyl-CoA = N(6)-biotinyl-L-lysyl-[protein] + malonyl-CoA [RHEA:54728]

Pathway: malonyl-CoA biosynthesis (lipid metabolism) in Ruegeria pomeroyi DSS-3.
